Lipopolysaccharide biosynthesis in Roseovarius nanhaiticus

Class: Bacterial outer membrane biogenesis. Proteins placed by automatic annotation (unreviewed entries).

Member: 3-deoxy-8-phosphooctulonate synthase (EC 2.5.1.55). Genes: kdsA (SAMN05421666_0338, A0A1N7ELH6)
  D-arabinose 5-phosphate + phosphoenolpyruvate + H2O = 3-deoxy-alpha-D-manno-2-octulosonate-8-phosphate + phosphate [RHEA:14053]
